# Cell wall > cell wall proteins > expansins > alpha-like-type expansin

Organism: Arabidopsis thaliana
Source: MapMan bin assignment (Mercator4 X4, Ensembl Plants 39)

Genes assigned to this bin (3):
- EXLA1 (expansin-like A1)
- EXLA3 (expansin-like A3)
- EXLA2 (expansin-like A2)

Identifier: 21.4.2.2
Parent bin: Cell wall > cell wall proteins > expansins
